One subsystem of EMBL GEMs Clostridium puniceum DSM 2619, a genome-scale metabolic model of Clostridium puniceum DSM 2619: 3 reactions and 1 gene.
The model file names no subsystems; reactions are grouped by the subsystem or pathway that their identifiers have in BiGG, VMH, KEGG or MetaCyc, so a group may be only a fragment of its pathway.

reaction | equation | compartment | EC | gene rule | PMID
Fatty acid  CoA ligase  hexadecanoate | ATP + CoA + Hexadecanoate (n-C16:0) → AMP + Palmitoyl-CoA (n-C16:0CoA) + Diphosphate | cytosol | 6.2.1.3 | WP_077849076.1 | -
Fatty acid  CoA ligase  hexadecenoate | ATP + CoA + Hexadecenoate (n-C16:1) → AMP + Hexadecenoyl-CoA (n-C16:1CoA) + Diphosphate | cytosol | - | WP_077849076.1 | -
Fatty acid  CoA ligase  octadecenoate | ATP + CoA + Octadecenoate (n-C18:1) → AMP + Octadecenoyl-CoA (n-C18:1CoA) + Diphosphate | cytosol | - | WP_077849076.1 | -

Subsystem: Fatty acid activation